A KEGG organism pathway
Organism: Cellulosimicrobium cellulans (Prokaryotes > Bacteria > Actinomycetota > Cellulosimicrobium)
The steps and any description are KEGG's general ones. This genome's genes are matched to them by orthology.

[Reaction sequence 1]
Step 1: Pyruvate + Thiamin diphosphate => 2-(alpha-Hydroxyethyl)thiamine diphosphate. Pyruvate + Thiamin diphosphate <=> 2-(alpha-Hydroxyethyl)thiamine diphosphate + CO2 (R00014, EC 1.2.4.1). Catalysed by pyruvate dehydrogenase E1 component: CBR64_20760.
Step 2: 2-(alpha-Hydroxyethyl)thiamine diphosphate + Enzyme N6-(lipoyl)lysine <=> [Dihydrolipoyllysine-residue acetyltransferase] S-acetyldihydrolipoyllysine + Thiamin diphosphate (R03270, EC 1.2.4.1). Catalysed by pyruvate dehydrogenase E1 component: CBR64_20760.
Step 3: [Dihydrolipoyllysine-residue acetyltransferase] S-acetyldihydrolipoyllysine <=> Acetyl-CoA + Enzyme N6-(dihydrolipoyl)lysine. Acetyl-CoA + Enzyme N6-(dihydrolipoyl)lysine <=> CoA + [Dihydrolipoyllysine-residue acetyltransferase] S-acetyldihydrolipoyllysine (R02569, EC 2.3.1.12). Catalysed by pyruvate dehydrogenase E2 component (dihydrolipoyllysine-residue acetyltransferase): CBR64_20355.
  Alternative to steps 1-3: Pyruvate => Acetyl-CoA. Pyruvate + CoA + NAD+ <=> Acetyl-CoA + CO2 + NADH + H+ (R00209, EC 1.2.1.104). Catalysed by pyruvate dehydrogenase E1 component: CBR64_20760; dihydrolipoyl dehydrogenase: CBR64_01005, CBR64_20350; pyruvate dehydrogenase E2 component (dihydrolipoyllysine-residue acetyltransferase): CBR64_20355.
Step 4: Enzyme N6-(dihydrolipoyl)lysine <=> Enzyme N6-(lipoyl)lysine. Enzyme N6-(dihydrolipoyl)lysine + NAD+ <=> Enzyme N6-(lipoyl)lysine + NADH + H+ (R07618, EC 1.8.1.4). Catalysed by dihydrolipoyl dehydrogenase: CBR64_01005, CBR64_20350.

[Reaction sequence 2]
Step 1: Acetyl-CoA <=> Acetyl phosphate. Acetyl-CoA + Orthophosphate <=> CoA + Acetyl phosphate (R00230, EC 2.3.1.8). Catalysed by phosphate acetyltransferase: CBR64_13860.
Step 2: Acetyl phosphate <=> Acetate. ATP + Acetate <=> ADP + Acetyl phosphate (R00315, EC 2.7.2.1). Catalysed by acetate kinase: CBR64_13855.

[Reaction sequence 3]
Step 1: Phosphoenolpyruvate + CO2 => Oxaloacetate. Orthophosphate + Oxaloacetate <=> H2O + Phosphoenolpyruvate + CO2 (R00345, EC 4.1.1.31). Catalysed by phosphoenolpyruvate carboxylase: CBR64_20620.
Step 2: Oxaloacetate <=> (S)-Malate. (S)-Malate + NAD+ <=> Oxaloacetate + NADH + H+ (R00342, EC 1.1.1.37). Catalysed by malate dehydrogenase: CBR64_14175, CBR64_08070.

[Further reactions]
  Pyruvate <=> Phosphoenolpyruvate. ATP + Pyruvate + Orthophosphate <=> AMP + Phosphoenolpyruvate + Diphosphate (R00206, EC 2.7.9.1). Catalysed by pyruvate, orthophosphate dikinase: CBR64_10090.
  Phosphoenolpyruvate => Pyruvate. ATP + Pyruvate <=> ADP + Phosphoenolpyruvate (R00200, EC 2.7.1.40). Catalysed by pyruvate kinase: CBR64_19280.
  Acetyl phosphate => Acetate. Acetyl phosphate + H2O <=> Acetate + Orthophosphate (R00317, EC 3.6.1.7). Catalysed by acylphosphatase: CBR64_14500.
  Acetyl-CoA + Formate <=> Pyruvate. Acetyl-CoA + Formate <=> CoA + Pyruvate (R00212, EC 2.3.1.54). Catalysed by formate C-acetyltransferase: CBR64_17560.
  Acetate <=> Acetyl adenylate. ATP + Acetate <=> Diphosphate + Acetyl adenylate (R00316, EC 6.2.1.1). Catalysed by acetyl-CoA synthetase: CBR64_11690.
  Acetyl adenylate <=> Acetyl-CoA. Acetyl adenylate + CoA <=> AMP + Acetyl-CoA (R00236, EC 6.2.1.1). Catalysed by acetyl-CoA synthetase: CBR64_11690.
  Acetyl-CoA => Acetoacetyl-CoA. 2 Acetyl-CoA <=> CoA + Acetoacetyl-CoA (R00238, EC 2.3.1.9). Catalysed by acetyl-CoA C-acetyltransferase: CBR64_11045, CBR64_05015, CBR64_15780, CBR64_14750.
  Acetyl-CoA => (S)-Malate. (S)-Malate + CoA <=> Acetyl-CoA + H2O + Glyoxylate (R00472, EC 2.3.3.9). Catalysed by malate synthase: CBR64_01385, CBR64_14730.
  (S)-Malate <=> Pyruvate. (S)-Malate + NAD+ <=> Pyruvate + CO2 + NADH + H+ (R00214, EC 1.1.1.38). Catalysed by malate dehydrogenase (oxaloacetate-decarboxylating): CBR64_11720, CBR64_01390.
  Pyruvate => Oxaloacetate. ATP + Pyruvate + HCO3- <=> ADP + Orthophosphate + Oxaloacetate (R00344, EC 6.4.1.1). Catalysed by pyruvate carboxylase: CBR64_18400.
  Pyruvate => Acetate. Pyruvate + Ubiquinone + H2O <=> Acetate + Ubiquinol + CO2 (R03145, EC 1.2.5.1). Catalysed by pyruvate dehydrogenase (quinone): CBR64_10225.
  Acetyl-CoA => Malonyl-CoA. ATP + Acetyl-CoA + HCO3- <=> ADP + Orthophosphate + Malonyl-CoA (R00742, EC 6.4.1.2). Catalysed by acetyl-CoA/propionyl-CoA/long-chain acyl-CoA carboxylase, biotin carboxylase, biotin carboxyl carrier protein: CBR64_09520, CBR64_15335.
  Acetyl-CoA => alpha-Isopropylmalate. alpha-Isopropylmalate + CoA <=> Acetyl-CoA + 3-Methyl-2-oxobutanoic acid + H2O (R01213, EC 2.3.3.13). Catalysed by 2-isopropylmalate synthase: CBR64_00290, CBR64_01220, CBR64_17140.
  Phosphoenolpyruvate => Pyruvate. Nucleoside triphosphate + Pyruvate <=> NDP + Phosphoenolpyruvate (R02320, EC 2.7.1.40). Catalysed by pyruvate kinase: CBR64_19280.
  Oxaloacetate <=> Phosphoenolpyruvate. GTP + Oxaloacetate <=> GDP + Phosphoenolpyruvate + CO2 (R00431, EC 4.1.1.32). Catalysed by phosphoenolpyruvate carboxykinase (GTP): CBR64_12670.
  Oxaloacetate <=> Phosphoenolpyruvate. ITP + Oxaloacetate <=> IDP + Phosphoenolpyruvate + CO2 (R00726, EC 4.1.1.32). Catalysed by phosphoenolpyruvate carboxykinase (GTP): CBR64_12670.
  (S)-Malate <=> Fumarate. (S)-Malate <=> Fumarate + H2O (R01082, EC 4.2.1.2). Catalysed by fumarate hydratase, class II: aspA (CBR64_14870).
  Fumarate => Succinate. Quinone + Succinate <=> Hydroquinone + Fumarate (R02164, EC 1.3.5.1). Catalysed by succinate dehydrogenase flavoprotein subunit: CBR64_10260; succinate dehydrogenase iron-sulfur subunit: CBR64_10265.
  (S)-Malate <=> Oxaloacetate. (S)-Malate + FAD <=> Oxaloacetate + FADH2 (R01257, EC 1.1.5.4). Catalysed by malate dehydrogenase (quinone): CBR64_00625.
  (S)-Lactate <=> Pyruvate. (S)-Lactate + NAD+ <=> Pyruvate + NADH + H+ (R00703, EC 1.1.1.27). Catalysed by L-lactate dehydrogenase: CBR64_16750, CBR64_05050.
  Acetaldehyde <=> Acetyl-CoA. Acetaldehyde + CoA + NAD+ <=> Acetyl-CoA + NADH + H+ (R00228, EC 1.2.1.10). Catalysed by acetaldehyde dehydrogenase / alcohol dehydrogenase: CBR64_01600.
  Acetaldehyde <=> Acetate. Acetaldehyde + NAD+ + H2O <=> Acetate + NADH + H+ (R00710, EC 1.2.1.3). Catalysed by aldehyde dehydrogenase (NAD+): CBR64_15200.
  Acetaldehyde <=> Acetate. Acetaldehyde + NADP+ + H2O <=> Acetate + NADPH + H+ (R00711, EC 1.2.1.-). Catalysed by aldehyde dehydrogenase: CBR64_14685.
  Ethanol <=> Acetaldehyde. Ethanol + NAD+ <=> Acetaldehyde + NADH + H+ (R00754, EC 1.1.1.1). Catalysed by acetaldehyde dehydrogenase / alcohol dehydrogenase: CBR64_01600; alcohol dehydrogenase, propanol-preferring: CBR64_16995.
  (R)-S-Lactoylglutathione => (R)-Lactate. (R)-S-Lactoylglutathione + H2O <=> Glutathione + (R)-Lactate (R01736, EC 3.1.2.6). Catalysed by hydroxyacylglutathione hydrolase: CBR64_18060.

Name of this pathway: Pyruvate metabolism - Cellulosimicrobium cellulans
KEGG pathway cceu00620
Class: Metabolism > Carbohydrate metabolism

[Modules complete in this genome]
  Phosphate acetyltransferase-acetate kinase pathway, acetyl-CoA => acetate (M00579)
  CAM (Crassulacean acid metabolism), dark (M00168)
  Pyruvate oxidation, pyruvate => acetyl-CoA (M00307)
